# Protein modification > phosphorylation > protein serine/threonine phosphatase superfamily > PPM/PP2C Mn/Mg-dependent phosphatase families > clade A phosphatase

Organism: Oryza sativa Kitaake
Source: MapMan bin assignment (PLAZA 5.0)

Genes assigned to this bin (9):
OsKitaake03g124300 OsKitaake05g185300 OsKitaake05g285500 OsKitaake09g055100 OsKitaake01g220800 OsKitaake05g270900 OsKitaake01g266500 OsKitaake01g397800 OsKitaake04g026000

Identifier: 18.4.25.2.1
Parent bin: Protein modification > phosphorylation > protein serine/threonine phosphatase superfamily > PPM/PP2C Mn/Mg-dependent phosphatase families
